Organism: Maliibacterium massiliense Marseille-P3954, genome GCF_900604345.1 (Clostridia); 21 of 26 orthologous groups of one pathway present.

- AlaS, Alanyl-tRNA synthetase (COG0013; EC 6.1.1.7): ED704_RS05780 (WP_243108421.1, 597 aa)
  tRNA(Ala) + L-alanine + ATP = L-alanyl-tRNA(Ala) + AMP + diphosphate
- AsnS, Aspartyl/asparaginyl-tRNA synthetase (COG0017; EC 6.1.1.22): ED704_RS03435 (WP_122013607.1, 464 aa)
  tRNA(Asn) + L-asparagine + ATP = L-asparaginyl-tRNA(Asn) + AMP + diphosphate + H(+)
- ArgS, Arginyl-tRNA synthetase (COG0018; EC 6.1.1.19): ED704_RS06380 (WP_122012652.1, 572 aa)
  tRNA(Arg) + L-arginine + ATP = L-arginyl-tRNA(Arg) + AMP + diphosphate
- AspS, Aspartyl-tRNA synthetase (COG0173; EC 6.1.1.12): ED704_RS00385 (WP_122011617.1, 596 aa), ED704_RS06560 (WP_122012684.1, 693 aa)
  tRNA(Asp) + L-aspartate + ATP = L-aspartyl-tRNA(Asp) + AMP + diphosphate
- CysS, Cysteinyl-tRNA synthetase (COG0215; EC 6.1.1.16): ED704_RS09545 (WP_122013207.1, 461 aa)
  tRNA(Cys) + L-cysteine + ATP = L-cysteinyl-tRNA(Cys) + AMP + diphosphate
- GatA, Asp-tRNAAsn/Glu-tRNAGln amidotransferase A subunit or related amidase (COG0154; EC 6.3.5.7): ED704_RS06565 (WP_122012685.1, 486 aa)
  L-glutamyl-tRNA(Gln) + L-glutamine + ATP + H2O = L-glutaminyl-tRNA(Gln) + L-glutamate + ADP + phosphate + H(+)
- GatB, Asp-tRNAAsn/Glu-tRNAGln amidotransferase B subunit (COG0064): ED704_RS06570 (WP_243108428.1, 476 aa)
- GatC, Asp-tRNAAsn/Glu-tRNAGln amidotransferase C subunit (COG0721): ED704_RS06560 (WP_122012684.1, 693 aa)
- GRS1, Glycyl-tRNA synthetase (COG0423; EC 6.1.1.14): ED704_RS02160 (WP_122011924.1, 459 aa)
  tRNA(Gly) + glycine + ATP = glycyl-tRNA(Gly) + AMP + diphosphate
- HisS, Histidyl-tRNA synthetase (COG0124; EC 6.1.1.21): ED704_RS00390 (WP_122011618.1, 422 aa)
  tRNA(His) + L-histidine + ATP = L-histidyl-tRNA(His) + AMP + diphosphate + H(+)
- IleS, Isoleucyl-tRNA synthetase (COG0060; EC 6.1.1.5): ED704_RS05420 (WP_122012494.1, 1038 aa)
  tRNA(Ile) + L-isoleucine + ATP = L-isoleucyl-tRNA(Ile) + AMP + diphosphate
- LeuS, Leucyl-tRNA synthetase (COG0495; EC 6.1.1.4): ED704_RS03200 (WP_122012110.1, 814 aa)
  tRNA(Leu) + L-leucine + ATP = L-leucyl-tRNA(Leu) + AMP + diphosphate
- MetG, Methionyl-tRNA synthetase (COG0143; EC 6.1.1.10): ED704_RS02555 (WP_122011994.1, 664 aa)
  tRNA(Met) + L-methionine + ATP = L-methionyl-tRNA(Met) + AMP + diphosphate
- PheS, Phenylalanyl-tRNA synthetase alpha subunit (COG0016; EC 6.1.1.20): ED704_RS00700 (WP_122013567.1, 339 aa)
  tRNA(Phe) + L-phenylalanine + ATP = L-phenylalanyl-tRNA(Phe) + AMP + diphosphate + H(+)
- PheT, Phenylalanyl-tRNA synthetase beta subunit (COG0072; EC 6.1.1.20): ED704_RS00695 (WP_122011680.1, 799 aa)
  tRNA(Phe) + L-phenylalanine + ATP = L-phenylalanyl-tRNA(Phe) + AMP + diphosphate + H(+)
- ProS, Prolyl-tRNA synthetase (COG0442; EC 6.1.1.15): ED704_RS08840 (WP_122013081.1, 481 aa)
  tRNA(Pro) + L-proline + ATP = L-prolyl-tRNA(Pro) + AMP + diphosphate
- SerS, Seryl-tRNA synthetase (COG0172; EC 6.1.1.11): ED704_RS04905 (WP_122012402.1, 426 aa)
  (1) tRNA(Ser) + L-serine + ATP = L-seryl-tRNA(Ser) + AMP + diphosphate + H(+). (2) tRNA(Sec) + L-serine + ATP = L-seryl-tRNA(Sec) + AMP + diphosphate + H(+)
- TrpS, Tryptophanyl-tRNA synthetase (COG0180; EC 6.1.1.2): ED704_RS07155 (WP_122012784.1, 335 aa)
  tRNA(Trp) + L-tryptophan + ATP = L-tryptophyl-tRNA(Trp) + AMP + diphosphate + H(+)
- TyrS, Tyrosyl-tRNA synthetase (COG0162; EC 6.1.1.1): ED704_RS05360 (WP_122013634.1, 410 aa)
  tRNA(Tyr) + L-tyrosine + ATP = L-tyrosyl-tRNA(Tyr) + AMP + diphosphate + H(+)
- ThrS, Threonyl-tRNA synthetase (COG0441; EC 6.1.1.3): ED704_RS01235 (WP_122011763.1, 645 aa)
  tRNA(Thr) + L-threonine + ATP = L-threonyl-tRNA(Thr) + AMP + diphosphate + H(+)
- ValS, Valyl-tRNA synthetase (COG0525; EC 6.1.1.9): ED704_RS09440 (WP_122013188.1, 880 aa)
  tRNA(Val) + L-valine + ATP = L-valyl-tRNA(Val) + AMP + diphosphate
Not found in this genome: GlyS (COG0751), GlyQ (COG0752), LysU (COG1190), LysS (COG1384), SepRS (COG2024)

Pathway or system: Aminoacyl-tRNA synthetases.
